Kcnn2
Organism: Mus musculus (translated from human by orthology)
Identifier: P58390
Protein name: Small conductance calcium-activated potassium channel protein 2

Regulation collected from pathway and interaction resources:
- Phosphorylation at Ser724 by Prkaca [SIGNOR; PMID 16513649]
- Phosphorylation at Ser827 by Prkaca [PhosphoSite, SIGNOR; PMID 16513649]
- Phosphorylation at Ser828 by Prkaca [PhosphoSite, SIGNOR; PMID 16513649]
- Phosphorylation at Ser829 by Prkaca [PhosphoSite, SIGNOR; PMID 16513649]